Organism: Solanum lycopersicum
Source: MapMan bin assignment (PLAZA 5.0)

Genes assigned to this bin (7):
LOC101246778, LOC101247067, LOC101254436, LOC101257264, LOC101261381, LOC101264445, ORRM4

MapMan bin: RNA processing > organelle machinery > RNA modification > C-to-U RNA editing > RNA editing factor (ORRM)
Identifier: 16.11.3.3.2
Parent bin: RNA processing > organelle machinery > RNA modification > C-to-U RNA editing
